Aminoacyl-tRNA synthetases in Pullulanibacillus KACC 23026

Genome GCF_029094525.1 (Bacilli); 22 of 26 orthologous groups present.

- AlaS, Alanyl-tRNA synthetase (COG0013; EC 6.1.1.7): PU629_RS06930 (WP_275283557.1, 879 aa), PU629_RS11685 (WP_275280246.1, 406 aa)
- AsnS, Aspartyl/asparaginyl-tRNA synthetase (COG0017; EC 6.1.1.22): PU629_RS14300 (WP_275280742.1, 431 aa)
- ArgS, Arginyl-tRNA synthetase (COG0018; EC 6.1.1.19): PU629_RS01590 (WP_275282515.1, 557 aa)
- AspS, Aspartyl-tRNA synthetase (COG0173; EC 6.1.1.12): PU629_RS06875 (WP_275283548.1, 595 aa)
- CysS, Cysteinyl-tRNA synthetase (COG0215; EC 6.1.1.16): PU629_RS21870 (WP_275282124.1, 465 aa)
- GatA, Asp-tRNAAsn/Glu-tRNAGln amidotransferase A subunit or related amidase (COG0154; EC 6.3.5.7): PU629_RS01460 (WP_275284332.1, 480 aa), PU629_RS10835 (WP_275284264.1, 401 aa), PU629_RS12630 (WP_275280429.1, 510 aa), PU629_RS12635 (WP_275280430.1, 493 aa), PU629_RS20130 (WP_275281802.1, 485 aa)
- GatB, Asp-tRNAAsn/Glu-tRNAGln amidotransferase B subunit (COG0064): PU629_RS20125 (WP_275281801.1, 475 aa)
- GatC, Asp-tRNAAsn/Glu-tRNAGln amidotransferase C subunit (COG0721): PU629_RS20135 (WP_275281803.1, 97 aa)
- GRS1, Glycyl-tRNA synthetase (COG0423; EC 6.1.1.14): PU629_RS00090 (WP_275282230.1, 460 aa)
- HisS, Histidyl-tRNA synthetase (COG0124; EC 6.1.1.21): PU629_RS06870 (WP_275283547.1, 425 aa)
- IleS, Isoleucyl-tRNA synthetase (COG0060; EC 6.1.1.5): PU629_RS16045 (WP_275281059.1, 916 aa)
- LeuS, Leucyl-tRNA synthetase (COG0495; EC 6.1.1.4): PU629_RS05645 (WP_275283310.1, 806 aa)
- LysU, Lysyl-tRNA synthetase (class II) (COG1190; EC 6.1.1.6): PU629_RS22005 (WP_275282135.1, 497 aa)
- MetG, Methionyl-tRNA synthetase (COG0143; EC 6.1.1.10): PU629_RS12065 (WP_275280320.1, 554 aa), PU629_RS22210 (WP_275282177.1, 655 aa)
- PheS, Phenylalanyl-tRNA synthetase alpha subunit (COG0016; EC 6.1.1.20): PU629_RS06045 (WP_275283389.1, 345 aa)
- PheT, Phenylalanyl-tRNA synthetase beta subunit (COG0072; EC 6.1.1.20): PU629_RS06050 (WP_275283390.1, 807 aa)
- ProS, Prolyl-tRNA synthetase (COG0442; EC 6.1.1.15): PU629_RS11955 (WP_275280299.1, 477 aa), PU629_RS15690 (WP_275280998.1, 542 aa)
- SerS, Seryl-tRNA synthetase (COG0172; EC 6.1.1.11): PU629_RS22390 (WP_275282205.1, 429 aa)
- TrpS, Tryptophanyl-tRNA synthetase (COG0180; EC 6.1.1.2): PU629_RS02625 (WP_275282717.1, 336 aa), PU629_RS17630 (WP_275281343.1, 329 aa)
- TyrS, Tyrosyl-tRNA synthetase (COG0162; EC 6.1.1.1): PU629_RS09320 (WP_275283995.1, 415 aa), PU629_RS11695 (WP_275280248.1, 418 aa)
- ThrS, Threonyl-tRNA synthetase (COG0441; EC 6.1.1.3): PU629_RS06000 (WP_275283380.1, 645 aa), PU629_RS18970 (WP_275281597.1, 400 aa)
- ValS, Valyl-tRNA synthetase (COG0525; EC 6.1.1.9): PU629_RS06660 (WP_275283508.1, 881 aa)
Not found in this genome: GlyS (COG0751), GlyQ (COG0752), LysS (COG1384), SepRS (COG2024)
